A KEGG organism pathway
Organism: Sporolactobacillus terrae (Prokaryotes > Bacteria > Bacilli > Sporolactobacillus)
The steps and any description are KEGG's general ones. This genome's genes are matched to them by orthology.

Reaction sequence 1
(1) Pantothenate => D-4'-Phosphopantothenate. ATP + Pantothenate <=> ADP + D-4'-Phosphopantothenate (R03018, EC 2.7.1.33). Catalysed by type III pantothenate kinase: C0679_00420; type II pantothenate kinase: C0679_05155.
(2) D-4'-Phosphopantothenate => (R)-4'-Phosphopantothenoyl-L-cysteine. CTP + D-4'-Phosphopantothenate + L-Cysteine <=> CMP + Diphosphate + (R)-4'-Phosphopantothenoyl-L-cysteine (R04231, EC 6.3.2.5). Catalysed by phosphopantothenoylcysteine decarboxylase / phosphopantothenate---cysteine ligase: coaBC (C0679_06500).
(3) (R)-4'-Phosphopantothenoyl-L-cysteine => Pantetheine 4'-phosphate. (R)-4'-Phosphopantothenoyl-L-cysteine <=> Pantetheine 4'-phosphate + CO2 (R03269, EC 4.1.1.36). Catalysed by phosphopantothenoylcysteine decarboxylase / phosphopantothenate---cysteine ligase: coaBC.
(4) Pantetheine 4'-phosphate <=> Dephospho-CoA. ATP + Pantetheine 4'-phosphate <=> Diphosphate + Dephospho-CoA (R03035, EC 2.7.7.3). Catalysed by pantetheine-phosphate adenylyltransferase: C0679_06225.
(5) Dephospho-CoA => CoA. ATP + Dephospho-CoA <=> ADP + CoA (R00130, EC 2.7.1.24). Catalysed by dephospho-CoA kinase: C0679_10370.

Further reactions
2-Dehydropantoate <=> (R)-Pantoate. (R)-Pantoate + NADP+ <=> 2-Dehydropantoate + NADPH + H+ (R02472, EC 1.1.1.169). Catalysed by 2-dehydropantoate 2-reductase: C0679_01935, C0679_03220, C0679_10105, C0679_13950, C0679_15090.
L-Valine <=> 3-Methyl-2-oxobutanoic acid. L-Valine + 2-Oxoglutarate <=> 3-Methyl-2-oxobutanoic acid + L-Glutamate (R01214, EC 2.6.1.42). Catalysed by branched-chain amino acid aminotransferase: C0679_08100, C0679_14600.
3-Aminopropanal => beta-Alanine. 3-Aminopropanal + NAD+ + H2O <=> beta-Alanine + NADH + H+ (R00904, EC 1.2.1.3). Catalysed by aldehyde dehydrogenase (NAD+): C0679_15045.
CoA + Apo-[acyl-carrier protein] => Acyl-carrier protein + Adenosine 3',5'-bisphosphate. CoA + Apo-[acyl-carrier protein] <=> Adenosine 3',5'-bisphosphate + Acyl-carrier protein (R01625, EC 2.7.8.7). Catalysed by holo-[acyl-carrier protein] synthase: C0679_13740.
Pyruvate => (S)-2-Acetolactate. (S)-2-Acetolactate + CO2 <=> 2 Pyruvate (R00226, EC 2.2.1.6). Catalysed by acetolactate synthase I/II/III large subunit: C0679_05115, ilvB (C0679_12390); acetolactate synthase II small subunit: C0679_12385.
(S)-2-Acetolactate => (R)-2,3-Dihydroxy-3-methylbutanoate. (R)-2,3-Dihydroxy-3-methylbutanoate + NADP+ <=> (S)-2-Acetolactate + NADPH + H+ (R04439, EC 1.1.1.86). Catalysed by ketol-acid reductoisomerase: C0679_12380.
(R)-2,3-Dihydroxy-3-methylbutanoate => 3-Methyl-2-oxobutanoic acid. (R)-2,3-Dihydroxy-3-methylbutanoate <=> 3-Methyl-2-oxobutanoic acid + H2O (R04441, EC 4.2.1.9). Catalysed by dihydroxy-acid dehydratase: ilvD (C0679_03930), ilvD (C0679_14405).
5,6-Dihydrouracil <=> Uracil. 5,6-Dihydrouracil + NAD+ <=> Uracil + NADH + H+ (R00977, EC 1.3.1.1). Catalysed by dihydropyrimidine dehydrogenase (NAD+) subunit PreT: C0679_03180; dihydropyrimidine dehydrogenase (NAD+) subunit PreA: C0679_03185.
3-Ureidopropionate => beta-Alanine. 3-Ureidopropionate + H2O <=> beta-Alanine + CO2 + Ammonia (R00905, EC 3.5.1.6). Catalysed by beta-ureidopropionase / N-carbamoyl-L-amino-acid hydrolase: C0679_01090, C0679_03170.
Pantetheine => Pantetheine 4'-phosphate. ATP + Pantetheine <=> ADP + Pantetheine 4'-phosphate (R02971, EC 2.7.1.33). Catalysed by type III pantothenate kinase: C0679_00420; type II pantothenate kinase: C0679_05155.
N-((R)-Pantothenoyl)-L-cysteine => (R)-4'-Phosphopantothenoyl-L-cysteine. ATP + N-((R)-Pantothenoyl)-L-cysteine <=> ADP + (R)-4'-Phosphopantothenoyl-L-cysteine (R04391, EC 2.7.1.33). Catalysed by type III pantothenate kinase: C0679_00420; type II pantothenate kinase: C0679_05155.

Other genes on the map
C0679_02265: Zn-dependent hydrolase

Name of this pathway: Pantothenate and CoA biosynthesis - Sporolactobacillus terrae
KEGG pathway stea00770
Class: Metabolism > Metabolism of cofactors and vitamins

Modules complete in this genome
Valine/isoleucine biosynthesis, pyruvate => valine / 2-oxobutanoate => isoleucine (M00019)
Coenzyme A biosynthesis, pantothenate => CoA (M00120)
